Pathway: Arginine biosynthesis - Ketogulonicigenium robustum
KEGG pathway kro00220
Organism: Ketogulonicigenium robustum (Prokaryotes > Bacteria > Alphaproteobacteria > Ketogulonicigenium)
Derived from the reference map by orthology, which does not show that the pathway is active here.
Class: Metabolism > Amino acid metabolism

[Ornithine biosynthesis, glutamate => ornithine (module M00028, complete in this genome)]
1. L-Glutamate => N-Acetyl-L-glutamate. Acetyl-CoA + L-Glutamate <=> CoA + N-Acetyl-L-glutamate (R00259, EC 2.3.1.1). Catalysed by glutamate N-acetyltransferase / amino-acid N-acetyltransferase: argJ (BVG79_02309).
2. N-Acetyl-L-glutamate => N-Acetyl-L-glutamate 5-phosphate. ATP + N-Acetyl-L-glutamate <=> ADP + N-Acetyl-L-glutamate 5-phosphate (R02649, EC 2.7.2.8). Catalysed by acetylglutamate kinase: argB (BVG79_02173).
3. N-Acetyl-L-glutamate 5-phosphate => N-Acetyl-L-glutamate 5-semialdehyde. N-Acetyl-L-glutamate 5-semialdehyde + Orthophosphate + NADP+ <=> N-Acetyl-L-glutamate 5-phosphate + NADPH + H+ (R03443, EC 1.2.1.38). Catalysed by N-acetyl-gamma-glutamyl-phosphate reductase: BVG79_01716.
4. N-Acetyl-L-glutamate 5-semialdehyde => N-Acetylornithine. N-Acetylornithine + 2-Oxoglutarate <=> N-Acetyl-L-glutamate 5-semialdehyde + L-Glutamate (R02283, EC 2.6.1.11). Catalysed by acetylornithine/N-succinyldiaminopimelate aminotransferase: argD (BVG79_01795).
5. N-Acetylornithine <=> L-Ornithine. N-Acetylornithine + L-Glutamate <=> L-Ornithine + N-Acetyl-L-glutamate (R02282, EC 2.3.1.35). Catalysed by glutamate N-acetyltransferase / amino-acid N-acetyltransferase: argJ.

[Arginine biosynthesis, ornithine => arginine (module M00844, complete in this genome)]
1. Carbamoyl phosphate + L-Ornithine => L-Citrulline. Carbamoyl phosphate + L-Ornithine <=> Orthophosphate + L-Citrulline (R01398, EC 2.1.3.3). Catalysed by ornithine carbamoyltransferase: argF (BVG79_01794).
2. L-Citrulline + L-Aspartate => N-(L-Arginino)succinate. ATP + L-Citrulline + L-Aspartate <=> AMP + Diphosphate + N-(L-Arginino)succinate (R01954, EC 6.3.4.5). Catalysed by argininosuccinate synthase: argG (BVG79_02339).
3. N-(L-Arginino)succinate => L-Arginine + Fumarate. N-(L-Arginino)succinate <=> Fumarate + L-Arginine (R01086, EC 4.3.2.1). Catalysed by argininosuccinate lyase: argH (BVG79_00408), BVG79_01695.

[Ornithine-ammonia cycle (module M00978, partly present)]
1. Ammonia => L-Glutamine. ATP + L-Glutamate + Ammonia <=> ADP + Orthophosphate + L-Glutamine (R00253, EC 6.3.1.2). Catalysed by glutamine synthetase: glnA (BVG79_00548), glnA (BVG79_00550), glnA (BVG79_01859).
2. L-Glutamine => Carbamoyl phosphate. 2 ATP + L-Glutamine + HCO3- + H2O <=> 2 ADP + Orthophosphate + L-Glutamate + Carbamoyl phosphate (R00575, EC 6.3.5.5). Catalysed by carbamoyl-phosphate synthase large subunit: carB (BVG79_00521); carbamoyl-phosphate synthase small subunit: carA (BVG79_00780).
3. Carbamoyl phosphate => L-Citrulline. Reaction R01398 (argF), as in step 1 of module M00844.
4. L-Citrulline => N-(L-Arginino)succinate. Reaction R01954 (argG), as in step 2 of module M00844.
5. N-(L-Arginino)succinate => L-Arginine. Reaction R01086 (argH, BVG79_01695), as in step 3 of module M00844.
6. L-Arginine => CO2 + Ammonia. Reaction R13308. No gene is listed for this step.

[Further reactions]
* L-Glutamine => Ammonia. L-Glutamine + H2O <=> L-Glutamate + Ammonia (R00256, EC 3.5.1.2, 6.3.5.5). Catalysed by carbamoyl-phosphate synthase large subunit: carB; carbamoyl-phosphate synthase small subunit: carA; phosphoribosylformylglycinamidine synthase subunit PurQ / glutaminase: BVG79_00856.
* Urea => Ammonia + HCO3-. Urea + 2 H2O <=> HCO3- + 2 Ammonia (R13420, EC 3.5.1.5). Catalysed by urease subunit alpha: ureC (BVG79_00669); urease subunit beta: ureB (BVG79_00668); urease subunit gamma: ureA (BVG79_00667).
* 2-Oxoglutarate => L-Glutamate. L-Aspartate + 2-Oxoglutarate <=> Oxaloacetate + L-Glutamate (R00355, EC 2.6.1.1). Catalysed by aspartate aminotransferase: aspB (BVG79_00956), patA (BVG79_p1000111); aspartate aminotransferase: tyrB (BVG79_00328).

[Modules complete in this genome]
* Ornithine biosynthesis, glutamate => ornithine (M00028)
* Arginine biosynthesis, ornithine => arginine (M00844)
